superpathway of phylloquinol biosynthesis

Organism: Setaria italica
Source: SetariaCyc table of 20230103 (computationally predicted pathway/genome database)

Reaction steps:
[geranylgeranyl diphosphate biosynthesis]
1. (2E,6E)-farnesyl diphosphate + 3-methylbut-3-en-1-yl diphosphate => geranylgeranyl diphosphate + diphosphate (EC 2.5.1.29; FARNESYLTRANSTRANSFERASE-RXN)
   enzyme: geranylgeranyl diphosphate synthase, encoded by Seita.5G286400, Seita.5G062900, Seita.1G266500, Seita.3G161600, Seita.8G011500, Seita.2G368100, Seita.3G131900
[phytyl diphosphate biosynthesis]
2. geranylgeranyl diphosphate + NADPH + H+ => dihydrogeranylgeranyl diphosphate + NADP+ (EC 1.3.1; RXN-7658)
   enzyme: geranylgeranyl diphosphate reductase, encoded by Seita.5G052000, Seita.1G318400
3. dihydrogeranylgeranyl diphosphate + NADPH + H+ => tetrahydrogeranylgeranyl diphosphate + NADP+ (EC 1.3.1; RXN-7659)
   enzyme: dihydrogeranylgeranyl diphosphate reductase, encoded by Seita.5G052000, Seita.1G318400
4. tetrahydrogeranylgeranyl diphosphate + NADPH + H+ => phytyl diphosphate + NADP+ (EC 1.3.1; RXN-7660)
   enzyme: tetrahydrogeranylgeranyl diphosphate reductase, encoded by Seita.5G052000, Seita.1G318400
[2-carboxy-1,4-naphthoquinol biosynthesis]
5. chorismate => isochorismate (EC 5.4.4.2; ISOCHORSYN-RXN)
   enzyme: isochorismate synthase, encoded by Seita.2G185400
6. H+ + isochorismate + 2-oxoglutarate => (1R,2S,5S,6S)-2-succinyl-5-enolpyruvyl-6-hydroxycyclohex-3-ene-1-carboxylate + CO2 (EC 2.2.1.9; 2.5.1.64-RXN)
   enzyme: 2-succinyl-5-enolpyruvyl-6-hydroxy-3-cyclohexene-1-carboxylate synthase, encoded by Seita.1G211100
7. (1R,2S,5S,6S)-2-succinyl-5-enolpyruvyl-6-hydroxycyclohex-3-ene-1-carboxylate => (1R,6R)-6-hydroxy-2-succinylcyclohexa-2,4-diene-1-carboxylate + pyruvate (EC 4.2.99.20; RXN-9310)
   enzyme: (1R,6R)-2-succinyl-6-hydroxy-2,4-cyclohexadiene-1-carboxylate synthase, encoded by Seita.5G406000, Seita.1G211100
8. (1R,6R)-6-hydroxy-2-succinylcyclohexa-2,4-diene-1-carboxylate => 2-succinylbenzoate + H2O (EC 4.2.1.113; O-SUCCINYLBENZOATE-COA-SYN-RXN)
   enzyme: o-succinylbenzoate synthase, encoded by Seita.1G211100
9. 2-succinylbenzoate + coenzyme A + ATP => 4-(2'-carboxyphenyl)-4-oxobutyryl-CoA + AMP + diphosphate (EC 6.2.1.26; O-SUCCINYLBENZOATE-COA-LIG-RXN)
   enzyme: o-succinylbenzoate—CoA ligase, encoded by Seita.6G075200
10. H+ + 4-(2'-carboxyphenyl)-4-oxobutyryl-CoA => 1,4-dihydroxy-2-naphthoyl-CoA + H2O (EC 4.1.3.36; NAPHTHOATE-SYN-RXN)
   enzyme: 1,4-dihydroxy-2-naphthoyl-CoA synthase, encoded by Seita.5G253900
11. 1,4-dihydroxy-2-naphthoyl-CoA + H2O => H+ + 1,4-dihydroxy-2-naphthoate + coenzyme A (EC 3.1.2.28; RXN-9311)
   enzyme: 1,4-dihydroxy-2-naphthoyl-CoA hydrolase, encoded by Seita.9G133200, Seita.1G211100, Seita.3G054900, Seita.3G407000, Seita.3G055000
[phylloquinol biosynthesis]
12. 1,4-dihydroxy-2-naphthoate + an oxidized electron carrier => 2-carboxy-1,4-naphthoquinone + a reduced two electron carrier (RXN-17066)
   no enzyme is linked to this step in the database
13. 2-carboxy-1,4-naphthoquinone + phytyl diphosphate + H+ => demethylphylloquinone + diphosphate + CO2 (EC 2.5.1.130; RXN-7568)
   enzyme: 1,4-dihydroxy-2-naphthoate phytyltransferase, encoded by Seita.9G510600
14. demethylphylloquinone + NADPH + H+ => demethylphylloquinol + NADP+ (EC 1.6.5.12; RXN-17007)
   enzyme: demethylphylloquinone dehydrogenase, encoded by Seita.4G079100
15. S-adenosyl-L-methionine + demethylphylloquinol => phylloquinol + S-adenosyl-L-homocysteine + H+ (EC 2.1.1.329; RXN-7569)
   enzyme: demethylphylloquinol methyltransferase, encoded by Seita.7G160700

Genes (21): Seita.5G286400, Seita.5G062900, Seita.1G266500, Seita.3G161600, Seita.8G011500, Seita.2G368100, Seita.3G131900, Seita.5G052000, Seita.1G318400, Seita.2G185400, Seita.1G211100, Seita.5G406000, Seita.6G075200, Seita.5G253900, Seita.9G133200, Seita.3G054900, Seita.3G407000, Seita.3G055000, Seita.9G510600, Seita.4G079100, Seita.7G160700

Identifier: PWY-5863
Synonyms: superpathway of phylloquinone biosynthesis
Pathway class: Phylloquinol Biosynthesis
Sub-pathways: geranylgeranyl diphosphate biosynthesis; phytyl diphosphate biosynthesis; 2-carboxy-1,4-naphthoquinol biosynthesis; phylloquinol biosynthesis
Linked pathways: (2E,6E)-farnesyl diphosphate -> trans, trans-farnesyl diphosphate biosynthesis; chorismate -> chorismate biosynthesis I

Summary (from the reference record of this pathway):
General Background: Phylloquinone (vitamin K1, 2-methyl-3-phytyl-1,4-naphthoquinone) acts as the electron transfer cofactor A1 of photosystem I (PS I) in higher plants and cyanobacteria. In non-photosynthetic microbes the very similar compound a menaquinone plays an essential role in several anaerobic electron transport systems [PMID 8626063]. The chemical structure of menaquinone (vitamin K2) exhibits a partly unsaturated side chain consisting most often 7 prenyl units, whereas phylloquinone consists of a mostly saturated phytyl side chain of 4 units [PMID 15686525]. The biosynthesis of phylloquinone was studied in detail in the cyanobacterium Synechocystis sp. PCC 6803 and the genes encoding enzymes of this pathway were identified by comparison with genes encoding enzymes of the menaquinone biosynthetic pathway in Escherichia coli (see menaquinol-8 biosynthesis) [PMID 8626063]. With the isolation and functional confirmation of the homolog genes in Synechocystis encoding for MONOMER-13822, MONOMER-13896 [PMID 10722690], demethylphylloquinol methyltransferase [PMID 11772039], MONOMER-13897 and O-succinylbenzoate synthase, most of the enzymatic steps of the phylloquinone bisoynthesis have been determined and proven to be highly identical with those in the menaquinone biosynthesis. The biosynthesis of certain components of the multienzyme complex PS I (such as phylloquinone) in cyanobacteria and plants have been found to follow analogous routes, including corresponding enzymatic activities, reflecting the phylogenetic origin of PS I in photosynthetic microbes. About this Pathway: The enzymatic steps involved in the biosynthesis of phylloquinone in cyanobacteria and plants are almost identical to the biosynthetic route leading to the microbial complement menaquinone. The discernible step between phylloquinone and menaquinone biosynthesis is the prenylation of 1,4-dihydroxy-2-naphthoate (DHNA). The DHNA phytyltransferase catalyzes the attachment of a C-20 phytyl side chain leading to demethylphylloquinone [PMID 15686525], whereas microbial DHNA prenyltransferases attache a multiprenyl side chain, forming demethylmenaquinones. The length of the side chain varies among different species. It has been found that phylloquinone is not absolutely required for efficient electron transfer in PS I [PMID 10722690]. At least in Synechocystis sp. PCC 6803, benzoquinones such as plastoquinone-9, which usually act as secondary electron acceptors in PS II [PMID 11470786, 15681848], can efficiently replace phylloquinone in the A1-site of PS I as a one-electron cofactor. However, as shown in both Arabidopsis and Synechocystis sp. PCC 6803 mutants, the deficiency of phylloquinone causes distortions in the thylakoid structure of chloroplasts, decreases the content of PS I, and affects the functionality of PS II [PMID 15686525].
